MapMan bin: Lipid metabolism > glycerolipid biosynthesis > diacylglycerol > phosphatidate phosphatase (LPP-alpha)
Species: Medicago truncatula
Database: MapMan bin assignment (PLAZA 5.0)
Identifier: 5.2.2.1
Parent bin: Lipid metabolism > glycerolipid biosynthesis > diacylglycerol

Genes assigned to this bin (5):
- Medtr1g109400
- Medtr1g109430
- Medtr3g031780
- Medtr5g005730
- Medtr7g082670
